Organism: Alginatibacterium sediminis. Proteins placed by automatic annotation (unreviewed entries).

Member: cysteine desulfurase (EC 2.8.1.7). Genes: iscS (DBZ36_14195, A0A420E859)
  (sulfur carrier)-H + L-cysteine = (sulfur carrier)-SH + L-alanine [RHEA:43892]

Pathway: iron-sulfur cluster biosynthesis (cofactor biosynthesis) in Alginatibacterium sediminis.
